Tetrahydrofolate interconversion in Reinekea forsetii

Class: One-carbon metabolism. Proteins placed by automatic annotation (unreviewed entries).

Member: glycine hydroxymethyltransferase (EC 2.1.2.1). Genes: glyA (REIFOR_00396, A0A2K8KNV9)
  (6R)-5,10-methylene-5,6,7,8-tetrahydrofolate + glycine + H2O = (6S)-5,6,7,8-tetrahydrofolate + L-serine [RHEA:15481]
Member: methylenetetrahydrofolate reductase (NADH) (EC 1.5.1.54); methylenetetrahydrofolate reductase [NAD(P)H] (EC 1.5.1.20). Genes: metF (REIFOR_00059, A0A2K8KJK2)
  (6S)-5-methyl-5,6,7,8-tetrahydrofolate + NAD(+) = (6R)-5,10-methylene-5,6,7,8-tetrahydrofolate + NADH + H(+) [RHEA:19821]
Member: methylenetetrahydrofolate dehydrogenase (NADP(+)) (EC 1.5.1.5); methenyltetrahydrofolate cyclohydrolase (EC 3.5.4.9). Genes: folD (REIFOR_01674, A0A2K8KVI2)
  (6R)-5,10-methylene-5,6,7,8-tetrahydrofolate + NADP(+) = (6R)-5,10-methenyltetrahydrofolate + NADPH [RHEA:22812]
  (6R)-5,10-methenyltetrahydrofolate + H2O = (6R)-10-formyltetrahydrofolate + H(+) [RHEA:23700]
